Tricarboxylic acid cycle in Marinomonas pollencensis

Class: Carbohydrate metabolism. Proteins placed by automatic annotation (unreviewed entries).

Sub-pathway: succinate from succinyl-CoA (ligase route)
Step 1 of 1: succinate--CoA ligase (ADP-forming) (EC 6.2.1.5); succinate--CoA ligase (GDP-forming) (EC 6.2.1.4). Genes: sucC (DFP81_10425, A0A3E0DMP4), sucD (DFP81_10424, A0A3E0DPN1)
  succinate + ATP + CoA = succinyl-CoA + ADP + phosphate [RHEA:17661]
  GTP + succinate + CoA = succinyl-CoA + GDP + phosphate [RHEA:22120]

Sub-pathway: fumarate from succinate (eukaryal route)
Step 1 of 1: succinate dehydrogenase (EC 1.3.5.1). Genes: DFP81_10430 (A0A3E0DQI4)
  a quinone + succinate = fumarate + a quinol [RHEA:40523]

Sub-pathway: (S)-malate from fumarate
Step 1 of 1: fumarate hydratase (EC 4.2.1.2). Genes: fumC (DFP81_103200, A0A3E0DSS0)
  (S)-malate = fumarate + H2O [RHEA:12460]

Sub-pathway: oxaloacetate from (S)-malate (quinone route)
Step 1 of 1: malate dehydrogenase (quinone) (EC 1.1.5.4). Genes: mqo (DFP81_103335, A0A3E0DS41)
  (S)-malate + a quinone = a quinol + oxaloacetate [RHEA:46012]

Sub-pathway: isocitrate from oxaloacetate
Step 1 of 2: citrate synthase (unknown stereospecificity) (EC 2.3.3.16); citrate (Si)-synthase (EC 2.3.3.1). Genes: DFP81_10433 (A0A3E0DMS0)
  oxaloacetate + acetyl-CoA + H2O = citrate + CoA + H(+) [RHEA:16845]
Step 1 of 2: citrate synthase (unknown stereospecificity) (EC 2.3.3.16); citrate (Si)-synthase (EC 2.3.3.1); 2-methylcitrate synthase (EC 2.3.3.5). Genes: DFP81_103156 (A0A3E0DPS2)
  oxaloacetate + acetyl-CoA + H2O = citrate + CoA + H(+) [RHEA:16845]
  propanoyl-CoA + oxaloacetate + H2O = (2S,3S)-2-methylcitrate + CoA + H(+) [RHEA:23780]
Step 2 of 2: aconitate hydratase (EC 4.2.1.3); 2-methylisocitrate dehydratase (EC 4.2.1.99). Genes: DFP81_102359 (A0A3E0DRR5)
  citrate = D-threo-isocitrate [RHEA:10336]
  (2S,3R)-3-hydroxybutane-1,2,3-tricarboxylate = 2-methyl-cis-aconitate + H2O [RHEA:17941]

Not placed at a step:
Other members. Genes: DFP81_10431 (A0A3E0DPH5)
